Nucleotide metabolism

Organism: Prunus persica
Source: Plant Reactome R-PPE-5655149; GO: nucleotide metabolic process (GO:0009117)

Inferred computationally, by protein orthology, from the curated rice pathway; names of forms and residue numbers follow that pathway's proteins.

Part of: Metabolism and regulation
Sub-pathways:
- PRPP biosynthesis I
- Ureide biosynthesis

Members (sub-pathways included) (8): LOC18778286, LOC18779725, LOC18780893, LOC18784097, LOC18784742, LOC18785092, LOC18788367, LOC18789382